# Protein translocation > peroxisome > importomer translocation system > receptor monoubiquitination system > ubiquitin conjugating component Pex4

Organism: Glycine max
Source: MapMan bin assignment (PLAZA 5.0)

Genes assigned to this bin (2):
- LOC100305756 (uncharacterized LOC100305756)
- LOC100806291 (protein PEROXIN-4)

Identifier: 23.4.1.3.1
Parent bin: Protein translocation > peroxisome > importomer translocation system > receptor monoubiquitination system
